Transport, extracellular in Photobacterium phosphoreum (part 1 of 2)
Subsystem of Photobacterium_phosphoreum_S48_bc43_testmultiplegenomes (TheMEMOLab/SalmonMicrobialGenomeAtlas_SMGA), a genome-scale metabolic model of Photobacterium phosphoreum. It holds 126 reactions and 243 genes.

1. 4-Hydroxybenzoate transport via proton symport (4HBZt2)
   4-hydroxybenzoate [extracellular space] + proton [extracellular space] <=> 4-hydroxybenzoate [cytosol] + proton [cytosol]
   Genes: Photobacterium_phosphoreum_S48_bc43__testmultiplegenomes.RAST.CDS.3596 or Photobacterium_phosphoreum_S48_bc43__testmultiplegenomes.RAST.CDS.3597 or Photobacterium_phosphoreum_S48_bc43__testmultiplegenomes.RAST.CDS.3595

2. Acetaldehyde Reversible Transport (ACALDt)
   Acetaldehyde [extracellular space] <=> Acetaldehyde [cytosol]

3. N-Acetyl-D-glucosamine transport via PEP:Pyr PTS (ACGApts)
   N-acetyl-D-glucosamine [extracellular space] + Phosphoenolpyruvate [cytosol] => N-acetyl-D-glucosamine 6-phosphate(2-) [cytosol] + Pyruvate [cytosol]
   Genes: Photobacterium_phosphoreum_S48_bc43__testmultiplegenomes.RAST.CDS.975 or Photobacterium_phosphoreum_S48_bc43__testmultiplegenomes.RAST.CDS.3511 or Photobacterium_phosphoreum_S48_bc43__testmultiplegenomes.RAST.CDS.3510

4. Acetate Reversible Transport via Proton Symport (ACt2r)
   Acetate [extracellular space] + proton [extracellular space] <=> Acetate [cytosol] + proton [cytosol]
   Genes: Photobacterium_phosphoreum_S48_bc43__testmultiplegenomes.RAST.CDS.1415 or Photobacterium_phosphoreum_S48_bc43__testmultiplegenomes.RAST.CDS.1416

5. Adenosylcobalamin transport via ABC system (ADOCBLabc)
   Adenosylcobalamin [extracellular space] + ATP [cytosol] + Water [cytosol] => Adenosylcobalamin [cytosol] + ADP [cytosol] + proton [cytosol] + hydrogenphosphate [cytosol]
   Genes: Photobacterium_phosphoreum_S48_bc43__testmultiplegenomes.RAST.CDS.1573 or Photobacterium_phosphoreum_S48_bc43__testmultiplegenomes.RAST.CDS.650 or Photobacterium_phosphoreum_S48_bc43__testmultiplegenomes.RAST.CDS.1574

6. 2-oxoglutarate reversible transport via symport (AKGt2r)
   2-Oxoglutarate [extracellular space] + proton [extracellular space] <=> 2-Oxoglutarate [cytosol] + proton [cytosol]
   Genes: Photobacterium_phosphoreum_S48_bc43__testmultiplegenomes.RAST.CDS.4397

7. D-alanyl-D-alanine (DalaDala) transport via ABC system (ALAALAabc)
   D-Alanyl-D-alanine [extracellular space] + ATP [cytosol] + Water [cytosol] => ADP [cytosol] + D-Alanyl-D-alanine [cytosol] + proton [cytosol] + hydrogenphosphate [cytosol]
   Genes: Photobacterium_phosphoreum_S48_bc43__testmultiplegenomes.RAST.CDS.107 or Photobacterium_phosphoreum_S48_bc43__testmultiplegenomes.RAST.CDS.110 or Photobacterium_phosphoreum_S48_bc43__testmultiplegenomes.RAST.CDS.111

8. L-alanine transport in via proton symport (ALAt2)
   L-alanine [extracellular space] + proton [extracellular space] => L-alanine [cytosol] + proton [cytosol]
   Genes: Photobacterium_phosphoreum_S48_bc43__testmultiplegenomes.RAST.CDS.1599 or Photobacterium_phosphoreum_S48_bc43__testmultiplegenomes.RAST.CDS.676 or Photobacterium_phosphoreum_S48_bc43__testmultiplegenomes.RAST.CDS.1600

9. Alanine-Sodium symporter (ALAt4r)
   L-alanine [extracellular space] + Sodium [extracellular space] <=> L-alanine [cytosol] + Sodium [cytosol]
   Genes: Photobacterium_phosphoreum_S48_bc43__testmultiplegenomes.RAST.CDS.1600 or Photobacterium_phosphoreum_S48_bc43__testmultiplegenomes.RAST.CDS.676 or Photobacterium_phosphoreum_S48_bc43__testmultiplegenomes.RAST.CDS.1599

10. arbutin transport via PEP:Pyr PTS (ARBTpts)
   Arbutin [extracellular space] + Phosphoenolpyruvate [cytosol] => Arbutin 6-phosphate [cytosol] + Pyruvate [cytosol]
   Genes: Photobacterium_phosphoreum_S48_bc43__testmultiplegenomes.RAST.CDS.3511 or Photobacterium_phosphoreum_S48_bc43__testmultiplegenomes.RAST.CDS.975 or Photobacterium_phosphoreum_S48_bc43__testmultiplegenomes.RAST.CDS.3510

11. L-arabinose transport via proton symport (ARBt2r)
   L-arabinose [extracellular space] + proton [extracellular space] <=> L-arabinose [cytosol] + proton [cytosol]
   Genes: Photobacterium_phosphoreum_S48_bc43__testmultiplegenomes.RAST.CDS.4638

12. L-arginine transport via ABC system (ARGabc), EC 3.6.3.21
   L-arginine [extracellular space] + ATP [cytosol] + Water [cytosol] => ADP [cytosol] + L-arginine [cytosol] + proton [cytosol] + hydrogenphosphate [cytosol]
   Genes: Photobacterium_phosphoreum_S48_bc43__testmultiplegenomes.RAST.CDS.2135 or Photobacterium_phosphoreum_S48_bc43__testmultiplegenomes.RAST.CDS.2133 or Photobacterium_phosphoreum_S48_bc43__testmultiplegenomes.RAST.CDS.2136 or Photobacterium_phosphoreum_S48_bc43__testmultiplegenomes.RAST.CDS.2134

13. Y+Lat2 Utilized Transport (r1667)
   L-arginine [extracellular space] + Ornithine [cytosol] <=> L-arginine [cytosol] + Ornithine [extracellular space]
   Genes: Photobacterium_phosphoreum_S48_bc43__testmultiplegenomes.RAST.CDS.4029 or Photobacterium_phosphoreum_S48_bc43__testmultiplegenomes.RAST.CDS.2008 or Photobacterium_phosphoreum_S48_bc43__testmultiplegenomes.RAST.CDS.591

14. putrescine/ornithine antiporter (PTRCORNt7)
   Ornithine [cytosol] + Putrescine [extracellular space] <=> Ornithine [extracellular space] + Putrescine [cytosol]
   Genes: Photobacterium_phosphoreum_S48_bc43__testmultiplegenomes.RAST.CDS.1352 or Photobacterium_phosphoreum_S48_bc43__testmultiplegenomes.RAST.CDS.71 or Photobacterium_phosphoreum_S48_bc43__testmultiplegenomes.RAST.CDS.1353 or Photobacterium_phosphoreum_S48_bc43__testmultiplegenomes.RAST.CDS.72 or Photobacterium_phosphoreum_S48_bc43__testmultiplegenomes.RAST.CDS.67 or Photobacterium_phosphoreum_S48_bc43__testmultiplegenomes.RAST.CDS.64 or Photobacterium_phosphoreum_S48_bc43__testmultiplegenomes.RAST.CDS.70

15. L-asparate transport via proton symport (3 H) (ASPt2_3)
   L-aspartate [extracellular space] + 3 proton [extracellular space] => L-aspartate [cytosol] + 3 proton [cytosol]
   Genes: Photobacterium_phosphoreum_S48_bc43__testmultiplegenomes.RAST.CDS.2435 or (Photobacterium_phosphoreum_S48_bc43__testmultiplegenomes.RAST.CDS.395 or Photobacterium_phosphoreum_S48_bc43__testmultiplegenomes.RAST.CDS.394)

16. Biotin Reversible Transport via Proton Symport (BTNt2)
   Biotin [extracellular space] + proton [extracellular space] <=> Biotin [cytosol] + proton [cytosol]

17. Calcium transport via proton antiport, irreversible (CAt4i)
   calcium(2+) [extracellular space] + proton [cytosol] => calcium(2+) [cytosol] + proton [extracellular space]
   Genes: Photobacterium_phosphoreum_S48_bc43__testmultiplegenomes.RAST.CDS.3195

18. Cob(1)alamin transport via ABC system (CBL1abc), EC 3.6.3.33
   ATP [cytosol] + Cob(I)alamin [extracellular space] + Water [cytosol] => ADP [cytosol] + Cob(I)alamin [cytosol] + proton [cytosol] + hydrogenphosphate [cytosol]
   Genes: Photobacterium_phosphoreum_S48_bc43__testmultiplegenomes.RAST.CDS.335 or Photobacterium_phosphoreum_S48_bc43__testmultiplegenomes.RAST.CDS.650 or Photobacterium_phosphoreum_S48_bc43__testmultiplegenomes.RAST.CDS.1573 or Photobacterium_phosphoreum_S48_bc43__testmultiplegenomes.RAST.CDS.1574

19. cadmium transport out via ABC system (CD2abc1), EC 3.6.3.3, 3.6.3.46
   ATP [cytosol] + Cadmium [cytosol] + Water [cytosol] => ADP [cytosol] + Cadmium [extracellular space] + proton [cytosol] + hydrogenphosphate [cytosol]
   Genes: Photobacterium_phosphoreum_S48_bc43__testmultiplegenomes.RAST.CDS.2381 or Photobacterium_phosphoreum_S48_bc43__testmultiplegenomes.RAST.CDS.2780 or Photobacterium_phosphoreum_S48_bc43__testmultiplegenomes.RAST.CDS.2779

20. cellobiose transport via PEPPyr PTS (CELBpts)
   cellobiose [extracellular space] + Phosphoenolpyruvate [cytosol] => 6-Phospho-beta-D-glucosyl-(1,4)-D-glucose [cytosol] + Pyruvate [cytosol]
   Genes: Photobacterium_phosphoreum_S48_bc43__testmultiplegenomes.RAST.CDS.3904

21. L-cysteinylglycine transport via ABC system (CGLYabc)
   ATP [cytosol] + L-cysteinylglycine [extracellular space] + Water [cytosol] => ADP [cytosol] + L-cysteinylglycine [cytosol] + proton [cytosol] + hydrogenphosphate [cytosol]
   Genes: Photobacterium_phosphoreum_S48_bc43__testmultiplegenomes.RAST.CDS.107 or Photobacterium_phosphoreum_S48_bc43__testmultiplegenomes.RAST.CDS.110 or Photobacterium_phosphoreum_S48_bc43__testmultiplegenomes.RAST.CDS.111

22. choline transport via proton symport, reversible (CHLt2r)
   Choline [extracellular space] + proton [extracellular space] <=> Choline [cytosol] + proton [cytosol]
   Genes: Photobacterium_phosphoreum_S48_bc43__testmultiplegenomes.RAST.CDS.2351 or (Photobacterium_phosphoreum_S48_bc43__testmultiplegenomes.RAST.CDS.4822 or Photobacterium_phosphoreum_S48_bc43__testmultiplegenomes.RAST.CDS.3739 or Photobacterium_phosphoreum_S48_bc43__testmultiplegenomes.RAST.CDS.3740 or Photobacterium_phosphoreum_S48_bc43__testmultiplegenomes.RAST.CDS.3484 or Photobacterium_phosphoreum_S48_bc43__testmultiplegenomes.RAST.CDS.3741 or Photobacterium_phosphoreum_S48_bc43__testmultiplegenomes.RAST.CDS.4821 or Photobacterium_phosphoreum_S48_bc43__testmultiplegenomes.RAST.CDS.2030)

23. Chitobiose transport via ABC system (CHTBSabc)
   ATP [cytosol] + N,N-diacetylchitobiose [extracellular space] + Water [cytosol] => ADP [cytosol] + N,N-diacetylchitobiose [cytosol] + proton [cytosol] + hydrogenphosphate [cytosol]
   Genes: Photobacterium_phosphoreum_S48_bc43__testmultiplegenomes.RAST.CDS.628 or (Photobacterium_phosphoreum_S48_bc43__testmultiplegenomes.RAST.CDS.634 or Photobacterium_phosphoreum_S48_bc43__testmultiplegenomes.RAST.CDS.3468 or Photobacterium_phosphoreum_S48_bc43__testmultiplegenomes.RAST.CDS.3467) or (Photobacterium_phosphoreum_S48_bc43__testmultiplegenomes.RAST.CDS.3470 or Photobacterium_phosphoreum_S48_bc43__testmultiplegenomes.RAST.CDS.3469 or Photobacterium_phosphoreum_S48_bc43__testmultiplegenomes.RAST.CDS.633 or Photobacterium_phosphoreum_S48_bc43__testmultiplegenomes.RAST.CDS.632) or Photobacterium_phosphoreum_S48_bc43__testmultiplegenomes.RAST.CDS.629 or (Photobacterium_phosphoreum_S48_bc43__testmultiplegenomes.RAST.CDS.631 or Photobacterium_phosphoreum_S48_bc43__testmultiplegenomes.RAST.CDS.3471 or Photobacterium_phosphoreum_S48_bc43__testmultiplegenomes.RAST.CDS.630)

24. Chloride/proton antiport (CLt4r)
   2 Chloride [extracellular space] + proton [cytosol] <=> 2 Chloride [cytosol] + proton [extracellular space]
   Genes: Photobacterium_phosphoreum_S48_bc43__testmultiplegenomes.RAST.CDS.644

25. CO2 Transporter via Diffusion (CO2t)
   Carbon dioxide [extracellular space] <=> Carbon dioxide [cytosol]

26. cobalt transport in/out via permease (no H+) (COBALTt5)
   Co2+ [cytosol] <=> Co2+ [extracellular space]
   Genes: Photobacterium_phosphoreum_S48_bc43__testmultiplegenomes.RAST.CDS.4647 or Photobacterium_phosphoreum_S48_bc43__testmultiplegenomes.RAST.CDS.1775

27. D-Alanine Transport via Proton Symport (DALAt2r)
   D-alanine [extracellular space] + proton [extracellular space] <=> D-alanine [cytosol] + proton [cytosol]
   Genes: Photobacterium_phosphoreum_S48_bc43__testmultiplegenomes.RAST.CDS.1599 or Photobacterium_phosphoreum_S48_bc43__testmultiplegenomes.RAST.CDS.676 or Photobacterium_phosphoreum_S48_bc43__testmultiplegenomes.RAST.CDS.1600

28. deoxycytidine transport in via proton symport reversible (DCYTt2r)
   Deoxycytidine [extracellular space] + proton [extracellular space] <=> Deoxycytidine [cytosol] + proton [cytosol]
   Genes: Photobacterium_phosphoreum_S48_bc43__testmultiplegenomes.RAST.CDS.754 or Photobacterium_phosphoreum_S48_bc43__testmultiplegenomes.RAST.CDS.3858 or Photobacterium_phosphoreum_S48_bc43__testmultiplegenomes.RAST.CDS.2237 or Photobacterium_phosphoreum_S48_bc43__testmultiplegenomes.RAST.CDS.2907 or Photobacterium_phosphoreum_S48_bc43__testmultiplegenomes.RAST.CDS.2278

29. D-Lactate Transport via Proton Symport (D_LACt2)
   proton [extracellular space] + D-lactate [extracellular space] <=> proton [cytosol] + D-lactate [cytosol]

30. ethanol reversible transport via proton symport (ETOHt2r)
   Ethanol [extracellular space] + proton [extracellular space] <=> Ethanol [cytosol] + proton [cytosol]

31. Fucose 1-phosphate transport via phosphate antiport (F1PPt)
   L-Fucose 1-phosphate [extracellular space] + 2 hydrogenphosphate [cytosol] <=> L-Fucose 1-phosphate [cytosol] + 2 hydrogenphosphate [extracellular space]
   Genes: Photobacterium_phosphoreum_S48_bc43__testmultiplegenomes.RAST.CDS.3549

32. Transport of Iron (Fe2+) (FE2t)
   Fe2+ [extracellular space] => Fe2+ [cytosol]
   Genes: Photobacterium_phosphoreum_S48_bc43__testmultiplegenomes.RAST.CDS.3542 or Photobacterium_phosphoreum_S48_bc43__testmultiplegenomes.RAST.CDS.1219 or Photobacterium_phosphoreum_S48_bc43__testmultiplegenomes.RAST.CDS.1220

33. iron (III) transport via ABC system (FE3abc), EC 3.6.3.30
   ATP [cytosol] + Fe3+ [extracellular space] + Water [cytosol] => ADP [cytosol] + Fe3+ [cytosol] + proton [cytosol] + hydrogenphosphate [cytosol]

34. iron (III) dicitrate transport via ABC system (FEDCabc)
   ATP [cytosol] + 2 Citrate [extracellular space] + Fe3+ [extracellular space] + Water [cytosol] => ADP [cytosol] + 2 Citrate [cytosol] + Fe3+ [cytosol] + proton [cytosol] + hydrogenphosphate [cytosol]
   Genes: Photobacterium_phosphoreum_S48_bc43__testmultiplegenomes.RAST.CDS.3948

35. D-fructose transport via PEP:Pyr PTS (FRUpts)
   D-Fructose [extracellular space] + Phosphoenolpyruvate [cytosol] => D-Fructose 1-phosphate [cytosol] + Pyruvate [cytosol]
   Genes: Photobacterium_phosphoreum_S48_bc43__testmultiplegenomes.RAST.CDS.1644 or (Photobacterium_phosphoreum_S48_bc43__testmultiplegenomes.RAST.CDS.3510 or Photobacterium_phosphoreum_S48_bc43__testmultiplegenomes.RAST.CDS.3511 or Photobacterium_phosphoreum_S48_bc43__testmultiplegenomes.RAST.CDS.975) or Photobacterium_phosphoreum_S48_bc43__testmultiplegenomes.RAST.CDS.1644 or (Photobacterium_phosphoreum_S48_bc43__testmultiplegenomes.RAST.CDS.1647 or Photobacterium_phosphoreum_S48_bc43__testmultiplegenomes.RAST.CDS.1646) or (Photobacterium_phosphoreum_S48_bc43__testmultiplegenomes.RAST.CDS.1646 or Photobacterium_phosphoreum_S48_bc43__testmultiplegenomes.RAST.CDS.3460 or Photobacterium_phosphoreum_S48_bc43__testmultiplegenomes.RAST.CDS.1647)

36. fumarate reversible transport via symport (FUMt2r)
   Fumarate [extracellular space] + proton [extracellular space] <=> Fumarate [cytosol] + proton [cytosol]
   Genes: Photobacterium_phosphoreum_S48_bc43__testmultiplegenomes.RAST.CDS.2435 or (Photobacterium_phosphoreum_S48_bc43__testmultiplegenomes.RAST.CDS.394 or Photobacterium_phosphoreum_S48_bc43__testmultiplegenomes.RAST.CDS.395)

37. Glucose-6-phosphate transport via phosphate antiport (G6Pt6_2)
   D-Glucose 6-phosphate [extracellular space] + 2 hydrogenphosphate [cytosol] => D-Glucose 6-phosphate [cytosol] + 2 hydrogenphosphate [extracellular space]
   Genes: Photobacterium_phosphoreum_S48_bc43__testmultiplegenomes.RAST.CDS.3549

38. Galactitol transport via PEP:Pyr PTS (GALTpts)
   galactitol [extracellular space] + Phosphoenolpyruvate [cytosol] => Galactitol 1-phosphate [cytosol] + Pyruvate [cytosol]
   Genes: Photobacterium_phosphoreum_S48_bc43__testmultiplegenomes.RAST.CDS.3510 or Photobacterium_phosphoreum_S48_bc43__testmultiplegenomes.RAST.CDS.3511 or Photobacterium_phosphoreum_S48_bc43__testmultiplegenomes.RAST.CDS.975

39. D-galactose transport via ABC system (GALabc), EC 3.6.3.17
   ATP [cytosol] + D-Galactose [extracellular space] + Water [cytosol] => ADP [cytosol] + D-Galactose [cytosol] + proton [cytosol] + hydrogenphosphate [cytosol]
   Genes: Photobacterium_phosphoreum_S48_bc43__testmultiplegenomes.RAST.CDS.4394 or Photobacterium_phosphoreum_S48_bc43__testmultiplegenomes.RAST.CDS.4393 or Photobacterium_phosphoreum_S48_bc43__testmultiplegenomes.RAST.CDS.4392

40. D-Galactose Transport via Proton Symport (GALt2_2)
   D-Galactose [extracellular space] + 2 proton [extracellular space] <=> D-Galactose [cytosol] + 2 proton [cytosol]
   Genes: Photobacterium_phosphoreum_S48_bc43__testmultiplegenomes.RAST.CDS.4638 or (Photobacterium_phosphoreum_S48_bc43__testmultiplegenomes.RAST.CDS.3616 or Photobacterium_phosphoreum_S48_bc43__testmultiplegenomes.RAST.CDS.3617)

41. D-glucosamine transport via PEP:Pyr PTS (GAMpts)
   D-Glucosamine [extracellular space] + Phosphoenolpyruvate [cytosol] => D-Glucosamine 6-phosphate [cytosol] + Pyruvate [cytosol]
   Genes: Photobacterium_phosphoreum_S48_bc43__testmultiplegenomes.RAST.CDS.975 or Photobacterium_phosphoreum_S48_bc43__testmultiplegenomes.RAST.CDS.3511 or Photobacterium_phosphoreum_S48_bc43__testmultiplegenomes.RAST.CDS.3510

42. Glycoaldehydye reversible transport (GCALDt)
   glycolaldehyde [extracellular space] <=> glycolaldehyde [cytosol]

43. D-glucose transport via PEP:Pyr PTS (GLCpts)
   D-glucose [extracellular space] + Phosphoenolpyruvate [cytosol] => D-Glucose 6-phosphate [cytosol] + Pyruvate [cytosol]
   Genes: (Photobacterium_phosphoreum_S48_bc43__testmultiplegenomes.RAST.CDS.975 or Photobacterium_phosphoreum_S48_bc43__testmultiplegenomes.RAST.CDS.3511 or Photobacterium_phosphoreum_S48_bc43__testmultiplegenomes.RAST.CDS.3510) or (Photobacterium_phosphoreum_S48_bc43__testmultiplegenomes.RAST.CDS.375 or Photobacterium_phosphoreum_S48_bc43__testmultiplegenomes.RAST.CDS.4135 or Photobacterium_phosphoreum_S48_bc43__testmultiplegenomes.RAST.CDS.2402 or Photobacterium_phosphoreum_S48_bc43__testmultiplegenomes.RAST.CDS.374 or Photobacterium_phosphoreum_S48_bc43__testmultiplegenomes.RAST.CDS.373) or Photobacterium_phosphoreum_S48_bc43__testmultiplegenomes.RAST.CDS.974 or Photobacterium_phosphoreum_S48_bc43__testmultiplegenomes.RAST.CDS.4091 or Photobacterium_phosphoreum_S48_bc43__testmultiplegenomes.RAST.CDS.976 or (Photobacterium_phosphoreum_S48_bc43__testmultiplegenomes.RAST.CDS.375 or Photobacterium_phosphoreum_S48_bc43__testmultiplegenomes.RAST.CDS.4135 or Photobacterium_phosphoreum_S48_bc43__testmultiplegenomes.RAST.CDS.373 or Photobacterium_phosphoreum_S48_bc43__testmultiplegenomes.RAST.CDS.2402 or Photobacterium_phosphoreum_S48_bc43__testmultiplegenomes.RAST.CDS.374)

44. D-glucose transport in via proton symport (GLCt2)
   D-glucose [extracellular space] + proton [extracellular space] => D-glucose [cytosol] + proton [cytosol]
   Genes: Photobacterium_phosphoreum_S48_bc43__testmultiplegenomes.RAST.CDS.3616 or Photobacterium_phosphoreum_S48_bc43__testmultiplegenomes.RAST.CDS.3617

45. 4-aminobutyrate/glutamate antiport (GLUABUTt7)
   4-Aminobutanoate [cytosol] + L-glutamate [extracellular space] <=> 4-Aminobutanoate [extracellular space] + L-glutamate [cytosol]
   Genes: Photobacterium_phosphoreum_S48_bc43__testmultiplegenomes.RAST.CDS.4016 or Photobacterium_phosphoreum_S48_bc43__testmultiplegenomes.RAST.CDS.2952 or Photobacterium_phosphoreum_S48_bc43__testmultiplegenomes.RAST.CDS.2951 or Photobacterium_phosphoreum_S48_bc43__testmultiplegenomes.RAST.CDS.4015

46. L-glutamate transport via proton symport, reversible (GLUt2r)
   L-glutamate [extracellular space] + proton [extracellular space] <=> L-glutamate [cytosol] + proton [cytosol]
   Genes: Photobacterium_phosphoreum_S48_bc43__testmultiplegenomes.RAST.CDS.2250 or Photobacterium_phosphoreum_S48_bc43__testmultiplegenomes.RAST.CDS.1326 or Photobacterium_phosphoreum_S48_bc43__testmultiplegenomes.RAST.CDS.2249

47. Glycine betaine transport via ABC system (GLYBabc)
   ATP [cytosol] + glycine betaine [extracellular space] + Water [cytosol] => ADP [cytosol] + glycine betaine [cytosol] + proton [cytosol] + hydrogenphosphate [cytosol]
   Genes: Photobacterium_phosphoreum_S48_bc43__testmultiplegenomes.RAST.CDS.3801 or Photobacterium_phosphoreum_S48_bc43__testmultiplegenomes.RAST.CDS.3803 or Photobacterium_phosphoreum_S48_bc43__testmultiplegenomes.RAST.CDS.3802

48. Glycine betaine transport via proton symport, reversible (GLYBt2r)
   glycine betaine [extracellular space] + proton [extracellular space] <=> glycine betaine [cytosol] + proton [cytosol]
   Genes: Photobacterium_phosphoreum_S48_bc43__testmultiplegenomes.RAST.CDS.2030 or Photobacterium_phosphoreum_S48_bc43__testmultiplegenomes.RAST.CDS.4821 or Photobacterium_phosphoreum_S48_bc43__testmultiplegenomes.RAST.CDS.3741 or Photobacterium_phosphoreum_S48_bc43__testmultiplegenomes.RAST.CDS.4822 or Photobacterium_phosphoreum_S48_bc43__testmultiplegenomes.RAST.CDS.3740 or Photobacterium_phosphoreum_S48_bc43__testmultiplegenomes.RAST.CDS.3484 or Photobacterium_phosphoreum_S48_bc43__testmultiplegenomes.RAST.CDS.3739

49. glycerol-3-phosphate transport in via proton symport irreversible (GLYC3Pti)
   Glycerol 3-phosphate [extracellular space] + proton [extracellular space] => Glycerol 3-phosphate [cytosol] + proton [cytosol]
   Genes: Photobacterium_phosphoreum_S48_bc43__testmultiplegenomes.RAST.CDS.35

50. Gly-Cys ABC transporter (GLYCYSabc)
   ATP [cytosol] + Gly-Cys [extracellular space] + Water [cytosol] => ADP [cytosol] + Gly-Cys [cytosol] + proton [cytosol] + hydrogenphosphate [cytosol]
   Genes: Photobacterium_phosphoreum_S48_bc43__testmultiplegenomes.RAST.CDS.2483 or Photobacterium_phosphoreum_S48_bc43__testmultiplegenomes.RAST.CDS.2482

51. Glycerol Transport via Channel (GLYCt)
   Glycerol [cytosol] <=> Glycerol [extracellular space]
   Genes: Photobacterium_phosphoreum_S48_bc43__testmultiplegenomes.RAST.CDS.3361 or Photobacterium_phosphoreum_S48_bc43__testmultiplegenomes.RAST.CDS.1310

52. H2O Transport via Diffusion (H2Ot)
   Water [extracellular space] <=> Water [cytosol]
   Genes: Photobacterium_phosphoreum_S48_bc43__testmultiplegenomes.RAST.CDS.2331 or Photobacterium_phosphoreum_S48_bc43__testmultiplegenomes.RAST.CDS.2332

53. Hexadecanoate transport via proton symport (HDCAt2)
   proton [extracellular space] + Hexadecanoate (n-C16:0) [extracellular space] => proton [cytosol] + Hexadecanoate (n-C16:0) [cytosol]
   Genes: Photobacterium_phosphoreum_S48_bc43__testmultiplegenomes.RAST.CDS.2082 or Photobacterium_phosphoreum_S48_bc43__testmultiplegenomes.RAST.CDS.2081 or Photobacterium_phosphoreum_S48_bc43__testmultiplegenomes.RAST.CDS.1084 or Photobacterium_phosphoreum_S48_bc43__testmultiplegenomes.RAST.CDS.2515 or Photobacterium_phosphoreum_S48_bc43__testmultiplegenomes.RAST.CDS.1083

54. Heme transport via ABC system (HEMEti), EC 3.6.3.41
   ATP [cytosol] + Water [cytosol] + Protoheme [extracellular space] => ADP [cytosol] + proton [cytosol] + Protoheme [cytosol] + hydrogenphosphate [cytosol]
   Genes: Photobacterium_phosphoreum_S48_bc43__testmultiplegenomes.RAST.CDS.1072 or Photobacterium_phosphoreum_S48_bc43__testmultiplegenomes.RAST.CDS.1073 or Photobacterium_phosphoreum_S48_bc43__testmultiplegenomes.RAST.CDS.1071 or Photobacterium_phosphoreum_S48_bc43__testmultiplegenomes.RAST.CDS.1074

55. Mercury (Hg+2) ABC transporter (HG2abc)
   ATP [cytosol] + Water [cytosol] + Hg2+ [cytosol] => ADP [cytosol] + proton [cytosol] + Hg2+ [extracellular space] + hydrogenphosphate [cytosol]
   Genes: Photobacterium_phosphoreum_S48_bc43__testmultiplegenomes.RAST.CDS.2779 or Photobacterium_phosphoreum_S48_bc43__testmultiplegenomes.RAST.CDS.2780 or Photobacterium_phosphoreum_S48_bc43__testmultiplegenomes.RAST.CDS.2381

56. Hypoxanthine Transport (HYXNt)
   Hypoxanthine [extracellular space] <=> Hypoxanthine [cytosol]
   Genes: Photobacterium_phosphoreum_S48_bc43__testmultiplegenomes.RAST.CDS.3451

57. L-isoleucine reversible transport via proton symport (ILEt2r)
   proton [extracellular space] + L-isoleucine [extracellular space] <=> proton [cytosol] + L-isoleucine [cytosol]
   Genes: Photobacterium_phosphoreum_S48_bc43__testmultiplegenomes.RAST.CDS.363

58. L-leucine reversible transport via proton symport (LEUt2r)
   proton [extracellular space] + L-leucine [extracellular space] <=> proton [cytosol] + L-leucine [cytosol]
   Genes: Photobacterium_phosphoreum_S48_bc43__testmultiplegenomes.RAST.CDS.363

59. L-Lactate Reversible Transport via Proton Symport (L_LACt2r)
   proton [extracellular space] + L-lactate [extracellular space] <=> proton [cytosol] + L-lactate [cytosol]
   Genes: Photobacterium_phosphoreum_S48_bc43__testmultiplegenomes.RAST.CDS.1501

60. na1[c]/malate symporter (MALNAt)
   L-malate [extracellular space] + Sodium [extracellular space] <=> L-malate [cytosol] + Sodium [cytosol]
   Genes: Photobacterium_phosphoreum_S48_bc43__testmultiplegenomes.RAST.CDS.4397

61. L-malate reversible transport via proton symport (MALt2r)
   proton [extracellular space] + L-malate [extracellular space] <=> proton [cytosol] + L-malate [cytosol]
   Genes: Photobacterium_phosphoreum_S48_bc43__testmultiplegenomes.RAST.CDS.2435 or Photobacterium_phosphoreum_S48_bc43__testmultiplegenomes.RAST.CDS.4397 or (Photobacterium_phosphoreum_S48_bc43__testmultiplegenomes.RAST.CDS.394 or Photobacterium_phosphoreum_S48_bc43__testmultiplegenomes.RAST.CDS.395)

62. maltose transport via ABC system (MALTabc), EC 3.6.3.19
   ATP [cytosol] + Water [cytosol] + Maltose [extracellular space] => ADP [cytosol] + proton [cytosol] + Maltose [cytosol] + hydrogenphosphate [cytosol]
   Genes: Photobacterium_phosphoreum_S48_bc43__testmultiplegenomes.RAST.CDS.2269

63. maltose transport via PEP:Pyr PTS (MALTpts)
   Maltose [extracellular space] + Phosphoenolpyruvate [cytosol] => Maltose 6-phosphate [cytosol] + Pyruvate [cytosol]
   Genes: (Photobacterium_phosphoreum_S48_bc43__testmultiplegenomes.RAST.CDS.975 or Photobacterium_phosphoreum_S48_bc43__testmultiplegenomes.RAST.CDS.3511 or Photobacterium_phosphoreum_S48_bc43__testmultiplegenomes.RAST.CDS.3510) or (Photobacterium_phosphoreum_S48_bc43__testmultiplegenomes.RAST.CDS.2402 or Photobacterium_phosphoreum_S48_bc43__testmultiplegenomes.RAST.CDS.374 or Photobacterium_phosphoreum_S48_bc43__testmultiplegenomes.RAST.CDS.373 or Photobacterium_phosphoreum_S48_bc43__testmultiplegenomes.RAST.CDS.375 or Photobacterium_phosphoreum_S48_bc43__testmultiplegenomes.RAST.CDS.4135) or (Photobacterium_phosphoreum_S48_bc43__testmultiplegenomes.RAST.CDS.4135 or Photobacterium_phosphoreum_S48_bc43__testmultiplegenomes.RAST.CDS.375 or Photobacterium_phosphoreum_S48_bc43__testmultiplegenomes.RAST.CDS.374 or Photobacterium_phosphoreum_S48_bc43__testmultiplegenomes.RAST.CDS.2402 or Photobacterium_phosphoreum_S48_bc43__testmultiplegenomes.RAST.CDS.373)

64. Mannose-6-phosphate transport via phosphate antiport (MAN6Pt6_2)
   D-Mannose 6-phosphate [extracellular space] + 2 hydrogenphosphate [cytosol] => D-Mannose 6-phosphate [cytosol] + 2 hydrogenphosphate [extracellular space]
   Genes: Photobacterium_phosphoreum_S48_bc43__testmultiplegenomes.RAST.CDS.3549

65. D-mannose transport via PEP:Pyr PTS (MANpts)
   D-Mannose [extracellular space] + Phosphoenolpyruvate [cytosol] => D-Mannose 6-phosphate [cytosol] + Pyruvate [cytosol]
   Genes: (Photobacterium_phosphoreum_S48_bc43__testmultiplegenomes.RAST.CDS.975 or Photobacterium_phosphoreum_S48_bc43__testmultiplegenomes.RAST.CDS.3511 or Photobacterium_phosphoreum_S48_bc43__testmultiplegenomes.RAST.CDS.3510) or (Photobacterium_phosphoreum_S48_bc43__testmultiplegenomes.RAST.CDS.2725 or Photobacterium_phosphoreum_S48_bc43__testmultiplegenomes.RAST.CDS.2724 or Photobacterium_phosphoreum_S48_bc43__testmultiplegenomes.RAST.CDS.2723) or (Photobacterium_phosphoreum_S48_bc43__testmultiplegenomes.RAST.CDS.2723 or Photobacterium_phosphoreum_S48_bc43__testmultiplegenomes.RAST.CDS.2724 or Photobacterium_phosphoreum_S48_bc43__testmultiplegenomes.RAST.CDS.2725) or (Photobacterium_phosphoreum_S48_bc43__testmultiplegenomes.RAST.CDS.2724 or Photobacterium_phosphoreum_S48_bc43__testmultiplegenomes.RAST.CDS.2723 or Photobacterium_phosphoreum_S48_bc43__testmultiplegenomes.RAST.CDS.2725)